Amino sugar and nucleotide sugar metabolism in Geobacillus sp. (strain Y4.1MC1)
Subsystem of Path2Models BMID000000140751, a genome-scale metabolic model of Geobacillus sp. (strain Y4.1MC1). It holds 44 reactions and 66 genes.
The model assigns no subsystems; reactions are grouped by the KEGG pathway of their KEGG reaction, so a group may be only a fragment of its pathway. Arrows are two-way because the pipeline did not curate directions.

1. UDP-glucose 4-epimerase (MNXR55998_i), EC 5.1.3.2
   UDP-D-glucose(2-) <-> UDP-alpha-D-galactose  (intracellular)
   Genes: GY4MC1_1411 or MetaCyc_GHT2_1473_MONOMER
   KEGG R00291

2. UDP-glucose:alpha-D-galactose-1-phosphate uridylyltransferase (MNXR56013_i), EC 2.7.7.12
   alpha-D-galactose 1-phosphate(2-) + UDP-D-glucose(2-) <-> alpha-D-glucose 1-phosphate(2-) + UDP-alpha-D-galactose  (intracellular)
   Genes: GY4MC1_1412 or MetaCyc_GHT2_1474_MONOMER
   KEGG R00955

3. alpha-D-Glucose 1-phosphate 1,6-phosphomutase (MNXR34277_i), EC 5.4.2.10, 5.4.2.2, 5.4.2.5, 5.4.2.6, 5.4.2.8
   alpha-D-glucose 6-phosphate(2-) <-> alpha-D-glucose 1-phosphate(2-)  (intracellular)
   Genes: GY4MC1_1992 or GY4MC1_3235 or MetaCyc_GHT2_2069_MONOMER or MetaCyc_GHT2_3310_MONOMER
   KEGG R00959

4. UTP:alpha-D-glucose-1-phosphate uridylyltransferase (MNXR37123_i), EC 2.7.7.9
   H(+) + diphosphate(3-) + UDP-D-glucose(2-) <-> H(+) + UTP (3-) + alpha-D-glucose 1-phosphate(2-)  (intracellular)
   Genes: GY4MC1_3663 or MetaCyc_GHT2_3781_MONOMER
   KEGG R00289

5. ATP:alpha-D-glucose-1-phosphate adenylyltransferase (MNXR33815_i), EC 2.7.7.27
   H(+) + ATP + alpha-D-glucose 1-phosphate(2-) <-> diphosphate(3-) + ADP-D-glucose  (intracellular)
   Genes: GY4MC1_0710 or GY4MC1_0711 or MetaCyc_GHT2_770_MONOMER or MetaCyc_GHT2_771_MONOMER
   KEGG R00948

6. GTP:alpha-D-mannose-1-phosphate guanylyltransferase (MNXR3412_i), EC 2.7.7.13
   H(+) + GTP + alpha-D-mannose 1-phosphate(2-) <-> diphosphate(3-) + GDP-alpha-D-mannose  (intracellular)
   Genes: GY4MC1_1995 or MetaCyc_GHT2_2072_MONOMER
   KEGG R00885

7. GDP:D-mannose-1-phosphate guanylyltransferase (MNXR55693_i), EC 2.7.7.22
   H(+) + GDP-alpha-D-mannose + phosphate <-> H(+) + GDP(2-) + alpha-D-mannose 1-phosphate(2-)  (intracellular)
   Genes: GY4MC1_1995
   KEGG R00883

8. D-mannose 6-phosphate 1,6-phosphomutase (MNXR4351_i), EC 5.4.2.8
   alpha-D-mannose 1-phosphate(2-) <-> D-mannopyranose 6-phosphate(2-)  (intracellular)
   Genes: GY4MC1_1992 or MetaCyc_GHT2_2069_MONOMER
   KEGG R01818

9. D-mannose-6-phosphate aldose-ketose-isomerase (MNXR35641_i), EC 5.3.1.8
   beta-D-fructofuranose 6-phosphate(2-) <-> D-mannopyranose 6-phosphate(2-)  (intracellular)
   Genes: GY4MC1_3803 or MetaCyc_GHT2_3921_MONOMER
   KEGG R00772, R01819

10. UTP:N-acetyl-alpha-D-glucosamine-1-phosphate uridylyltransferase (MNXR5200_i), EC 2.7.7.23
   H(+) + diphosphate(3-) + UDP-N-acetyl-alpha-D-glucosamine(2-) <-> H(+) + UTP (3-) + N-acetyl-alpha-D-glucosamine 1-phosphate(2-)  (intracellular)
   Genes: GY4MC1_0046 or MetaCyc_GHT2_58_MONOMER
   KEGG R00416

11. Acetyl-CoA:D-glucosamine-1-phosphate N-acetyltransferase (MNXR2417_i), EC 2.3.1.157
   H(+) + CoA + N-acetyl-alpha-D-glucosamine 1-phosphate(2-) <-> acetyl-CoA(4-) + alpha-D-glucosamine 1-phosphate(1-)  (intracellular)
   Genes: GY4MC1_0046 or MetaCyc_GHT2_58_MONOMER
   KEGG R05332

12. acetyl-CoA:D-glucosamine-6-phosphate N-acetyltransferase (MNXR375_i), EC 2.3.1.4
   H(+) + CoA + N-acetyl-D-glucosamine 6-phosphate <-> acetyl-CoA(4-) + 2-ammonio-2-deoxy-D-glucopyranose 6-phosphate(1-)  (intracellular)
   Genes: GY4MC1_1281
   KEGG R02058

13. acetyl-CoA:UDP-4-amino-4,6-dideoxy-N-acetyl-beta-L-altrosamine 4-N-acetyltransferase (MNXR61241_i), EC 2.3.1.202
   H(+) + CoA + UDP-2,4-diacetamido-2,4,6-trideoxy-beta-L-altrose <-> acetyl-CoA(4-) + UDP-4-amino-4,6-dideoxy-N-acetyl-beta-L-altrosamine  (intracellular)
   KEGG R09842

14. UDP-4-amino-4,6-dideoxy-N-acetyl-beta-L-altrosamine:2-oxoglutarate aminotransferase (MNXR61237_i), EC 2.6.1.92
   2-oxoglutarate + UDP-4-amino-4,6-dideoxy-N-acetyl-beta-L-altrosamine <-> UDP-2-acetamido-2,6-dideoxy-beta-L-arabino-hex-4-ulose + L-glutamate  (intracellular)
   Genes: MetaCyc_GHT2_399_MONOMER
   KEGG R09825

15. UDP-N-acetylglucosamine hydro-lyase (inverting; UDP-2-acetamido-2,6-dideoxy-beta-L-arabino-hexos-4-ulose-forming) (MNXR13250_i), EC 4.2.1.115
   UDP-N-acetyl-alpha-D-glucosamine(2-) <-> UDP-2-acetamido-2,6-dideoxy-beta-L-arabino-hex-4-ulose + H2O  (intracellular)
   Genes: GY4MC1_0346 or MetaCyc_GHT2_387_MONOMER
   KEGG R09697

16. L-glutamine:D-fructose-6-phosphate isomerase (deaminating) (MNXR37162_i), EC 2.6.1.16
   L-glutamine zwitterion + beta-D-fructofuranose 6-phosphate(2-) <-> 2-ammonio-2-deoxy-D-glucopyranose 6-phosphate(1-) + L-glutamate  (intracellular)
   Genes: GY4MC1_0158 or GY4MC1_1282 or GY4MC1_1789 or GY4MC1_2390 or MetaCyc_GHT2_199_MONOMER
   KEGG R00768

17. D-glucosamine-6-phosphate aminohydrolase (ketol isomerizing) (MNXR37125_i), EC 3.5.99.6
   H2O + 2-ammonio-2-deoxy-D-glucopyranose 6-phosphate(1-) <-> NH4(+) + beta-D-fructofuranose 6-phosphate(2-)  (intracellular)
   Genes: GY4MC1_1282 or GY4MC1_1789 or GY4MC1_2390 or GY4MC1_0158 or MetaCyc_GHT2_1344_MONOMER
   KEGG R00765

18. alpha-D-Glucose 6-phosphate ketol-isomerase (MNXR35757_i), EC 5.3.1.9
   beta-D-fructofuranose 6-phosphate(2-) <-> alpha-D-glucose 6-phosphate(2-)  (intracellular)
   Genes: GY4MC1_0562 or MetaCyc_GHT2_604_MONOMER or MetaCyc_GHT2_3177_MONOMER
   KEGG R02740

19. Protein-N(pai)-phosphohistidine:sugar N(pai)-phosphotransferase (MNXR15133_i), EC 2.7.1.69
   2 H(+) + alpha-D-glucose 6-phosphate(2-) + Protein histidine <-> D-glucopyranose + Protein N(pi)-phospho-L-histidine  (intracellular)
   Genes: GY4MC1_3428 or GY4MC1_3776
   KEGG R02738

20. Protein-N(pai)-phosphohistidine:sugar N(pai)-phosphotransferase (MNXR18215_i), EC 2.7.1.69
   2 H(+) + N-acetyl-beta-muramate 6-phosphate + Protein histidine <-> N-acetylmuramate + Protein N(pi)-phospho-L-histidine  (intracellular)
   Genes: GY4MC1_3428 or GY4MC1_3776
   KEGG R08559

21. Protein-N(pai)-phosphohistidine:sugar N(pai)-phosphotransferase (MNXR15098_i), EC 2.7.1.69
   2 H(+) + 2-ammonio-2-deoxy-D-glucopyranose 6-phosphate(1-) + Protein histidine <-> 2-ammonio-2-deoxy-D-glucopyranose + Protein N(pi)-phospho-L-histidine  (intracellular)
   Genes: GY4MC1_2878
   KEGG R02631

22. Protein-N(pai)-phosphohistidine:sugar N(pai)-phosphotransferase (MNXR15961_i), EC 2.7.1.69
   2 H(+) + N-acetyl-D-glucosamine 6-phosphate + Protein histidine <-> N-acetyl-D-glucosamine + Protein N(pi)-phospho-L-histidine  (intracellular)
   Genes: GY4MC1_1284
   KEGG R05199

23. chitobiose N-acetylglucosaminohydrolase (MNXR5635_i), EC 3.2.1.52
   N,N'-diacetylchitobiose + H2O <-> 2 N-acetyl-D-glucosamine  (intracellular)
   Genes: GY4MC1_2393
   KEGG R00022, R06141

24. ATP:alpha-D-glucose 6-phosphotransferase (MNXR14890_i), EC 2.7.1.1, 2.7.1.2
   H(+) + alpha-D-glucose 6-phosphate(2-) + ADP <-> ATP + alpha-D-glucose  (intracellular)
   Genes: GY4MC1_1122
   KEGG R01786

25. Polyphosphate:D-glucose 6-phosphotransferase (MNXR14977_i), EC 2.7.1.63
   an oligophosphate + alpha-D-glucose <-> an oligophosphate + alpha-D-glucose 6-phosphate(2-)  (intracellular)
   Genes: GY4MC1_1122
   KEGG R02189

26. ATP:D-fructose 6-phosphotransferase (MNXR35952_i), EC 2.7.1.1, 2.7.1.4
   H(+) + ADP + beta-D-fructofuranose 6-phosphate(2-) <-> beta-D-fructofuranose + ATP  (intracellular)
   Genes: GY4MC1_0249 or MetaCyc_GHT2_290_MONOMER
   KEGG R00760, R00867

27. N-Acetyl-D-glucosamine-6-phosphate amidohydrolase (MNXR542_i), EC 3.5.1.25
   H2O + N-acetyl-D-glucosamine 6-phosphate <-> acetate + 2-ammonio-2-deoxy-D-glucopyranose 6-phosphate(1-)  (intracellular)
   Genes: GY4MC1_1281 or MetaCyc_GHT2_1343_MONOMER
   KEGG R02059

28. D-Glucosamine 1-phosphate 1,6-phosphomutase (MNXR4183_i), EC 5.4.2.10, 5.4.2.2
   alpha-D-glucosamine 1-phosphate(1-) <-> 2-ammonio-2-deoxy-D-glucopyranose 6-phosphate(1-)  (intracellular)
   Genes: GY4MC1_0157 or MetaCyc_GHT2_198_MONOMER
   KEGG R02060

29. UTP:alpha-D-galactose-1-phosphate uridylyltransferase (MNXR55540_i), EC 2.7.7.10
   H(+) + diphosphate(3-) + UDP-alpha-D-galactose <-> H(+) + UTP (3-) + alpha-D-galactose 1-phosphate(2-)  (intracellular)
   Genes: GY4MC1_1412
   KEGG R00502

30. ATP:D-galactose 1-phosphotransferase (MNXR32659_i), EC 2.7.1.6
   H(+) + alpha-D-galactose 1-phosphate(2-) + ADP <-> ATP + D-galactopyranose  (intracellular)
   Genes: GY4MC1_1410
   KEGG R01092

31. CTP:pseudaminate cytidylyltransferase (MNXR19045_i), EC 2.7.7.81, 2.7.7.-
   H(+) + diphosphate(3-) + CMP-pseudaminate <-> pseudaminate + CTP(3-)  (intracellular)
   KEGG R09843

32. phosphoenolpyruvate:2,4-bis(acetylamino)-2,4,6-trideoxy-beta-L-altropyranose transferase (phosphate-hydrolysing, 2,7-acetylamino-transfering, 2-carboxy-2-oxoethyl-forming) (MNXR19043_i), EC 2.5.1.97
   H2O + 2,4-diacetamido-2,4,6-trideoxy-beta-L-altrose + phosphoenolpyruvate <-> pseudaminate + phosphate  (intracellular)
   Genes: MetaCyc_GHT2_398_MONOMER
   KEGG R09841

33. UDP-glucuronate 4-epimerase (MNXR5459_i), EC 5.1.3.6
   UDP-alpha-D-galacturonate <-> UDP-alpha-D-glucuronate(3-)  (intracellular)
   Genes: GY4MC1_1976
   KEGG R01385

34. UDP-glucose:NAD+ 6-oxidoreductase (MNXR24865_i), EC 1.1.1.22
   H2O + UDP-D-glucose(2-) + 2 NAD(+) <-> 3 H(+) + 2 NADH(2-) + UDP-alpha-D-glucuronate(3-)  (intracellular)
   Genes: GY4MC1_1977 or GY4MC1_3634 or MetaCyc_GHT2_310_MONOMER or MetaCyc_GHT2_2054_MONOMER or MetaCyc_GHT2_3752_MONOMER
   KEGG R00286

35. UDP-N-acetyl-D-mannosamine:NAD+ 1-oxidoreductase (MNXR55975_i), EC 1.1.1.336
   H2O + 2 NAD(+) + UDP-N-acetyl-alpha-D-mannosamine <-> 3 H(+) + 2 NADH(2-) + UDP-N-acetyl-alpha-D-mannosaminouronate  (intracellular)
   Genes: GY4MC1_0269
   KEGG R03317

36. UDP-N-acetylmuramate:NADP+ oxidoreductase (MNXR56251_i), EC 1.1.1.158
   H(+) + NADH(2-) + UDP-N-acetyl-3-O-(1-carboxylatovinyl)-alpha-D-glucosamine <-> UDP-N-acetyl-alpha-D-muramate + NAD(+)  (intracellular)
   Genes: GY4MC1_2776 or GY4MC1_2947
   KEGG R03191

37. UDP-N-acetylmuramate:NADP+ oxidoreductase (MNXR55988_i), EC 1.1.1.158
   H(+) + UDP-N-acetyl-3-O-(1-carboxylatovinyl)-alpha-D-glucosamine + NADPH <-> NADP(+) + UDP-N-acetyl-alpha-D-muramate  (intracellular)
   Genes: GY4MC1_2776 or GY4MC1_2947 or MetaCyc_GHT2_2853_MONOMER or MetaCyc_GHT2_3024_MONOMER
   KEGG R03192

38. UDP-N-acetyl-D-glucosamine 2-epimerase (MNXR55977_i), EC 3.2.1.-, 3.2.1.183, 5.1.3.14
   H2O + UDP-N-acetyl-alpha-D-glucosamine(2-) <-> H(+) + UDP + N-acetyl-alpha-D-mannosamine  (intracellular)
   Genes: GY4MC1_0267
   KEGG R00414

39. phosphoenolpyruvate:N-acetyl-D-mannosamine C-(1-carboxyvinyl)transferase (phosphate-hydrolysing, 2-carboxy-2-oxoethyl-forming) (MNXR59284_i), EC 2.5.1.56, 4.1.3.19
   H2O + N-acetyl-alpha-D-mannosamine + phosphoenolpyruvate <-> N-acetylneuraminate + phosphate  (intracellular)
   Genes: GY4MC1_0357
   KEGG R01804

40. UDP-N-acetyl-D-glucosamine 2-epimerase (MNXR55976_i), EC 5.1.3.14
   UDP-N-acetyl-alpha-D-glucosamine(2-) <-> UDP-N-acetyl-alpha-D-mannosamine  (intracellular)
   Genes: GY4MC1_0267 or MetaCyc_GHT2_308_MONOMER
   KEGG R00420

41. Phosphoenolpyruvate:UDP-N-acetyl-D-glucosamine 1-carboxyvinyl-transferase (MNXR55980_i), EC 2.5.1.7
   UDP-N-acetyl-alpha-D-glucosamine(2-) + phosphoenolpyruvate <-> UDP-N-acetyl-3-O-(1-carboxylatovinyl)-alpha-D-glucosamine + phosphate  (intracellular)
   Genes: GY4MC1_3679 or GY4MC1_3727 or MetaCyc_GHT2_3797_MONOMER or MetaCyc_GHT2_3845_MONOMER
   KEGG R00660

42. N-acetylmuramate 6-phosphate hydro-lyase (N-acetyl-D-glucosamine 6-phosphate forming) (MNXR393_i), EC 4.2.1.126
   (R)-lactate + N-acetyl-D-glucosamine 6-phosphate <-> N-acetyl-beta-muramate 6-phosphate + H2O  (intracellular)
   Genes: GY4MC1_2255
   KEGG R08555

43. phosphoenolpyruvate:N-acetyl-D-mannosamine-6-phosphate C-(1-carboxyvinyl)transferase (phosphate-hydrolysing, 2-carboxy-2-oxoethyl-forming) (MNXR54955_i), EC 2.5.1.56, 2.5.1.57
   N-acetyl-D-mannosamine-6-phosphate + H2O + phosphoenolpyruvate <-> N-acetylneuraminate-9-phosphate + phosphate  (intracellular)
   Genes: GY4MC1_0357
   KEGG R04435

44. UDP-2,4-bis(acetamido)-2,4,6-trideoxy-beta-L-altropyranose hydrolase (MNXR61238_i), EC 3.6.1.57
   H2O + UDP-2,4-diacetamido-2,4,6-trideoxy-beta-L-altrose <-> H(+) + UDP + 2,4-diacetamido-2,4,6-trideoxy-beta-L-altrose  (intracellular)
   Genes: MetaCyc_GHT2_397_MONOMER
   KEGG R09834

Genes: GY4MC1_3428, GY4MC1_3776, GY4MC1_0562, MetaCyc_GHT2_604_MONOMER, MetaCyc_GHT2_3177_MONOMER, GY4MC1_1992, GY4MC1_3235, MetaCyc_GHT2_2069_MONOMER, MetaCyc_GHT2_3310_MONOMER, GY4MC1_1122, GY4MC1_3663, MetaCyc_GHT2_3781_MONOMER, GY4MC1_1977, GY4MC1_3634, MetaCyc_GHT2_310_MONOMER, MetaCyc_GHT2_2054_MONOMER, MetaCyc_GHT2_3752_MONOMER, GY4MC1_0249, MetaCyc_GHT2_290_MONOMER, GY4MC1_3803, MetaCyc_GHT2_3921_MONOMER, GY4MC1_1995, MetaCyc_GHT2_2072_MONOMER, GY4MC1_1411, MetaCyc_GHT2_1473_MONOMER, GY4MC1_1412, MetaCyc_GHT2_1474_MONOMER, GY4MC1_1410, GY4MC1_0158, GY4MC1_1282, GY4MC1_1789, GY4MC1_2390, MetaCyc_GHT2_199_MONOMER, GY4MC1_1976, GY4MC1_0710, GY4MC1_0711, MetaCyc_GHT2_770_MONOMER, MetaCyc_GHT2_771_MONOMER, GY4MC1_0046, MetaCyc_GHT2_58_MONOMER, GY4MC1_0267, MetaCyc_GHT2_1344_MONOMER, GY4MC1_1281, MetaCyc_GHT2_1343_MONOMER, GY4MC1_0157, MetaCyc_GHT2_198_MONOMER, MetaCyc_GHT2_308_MONOMER, GY4MC1_0269, GY4MC1_3679, GY4MC1_3727, MetaCyc_GHT2_3797_MONOMER, MetaCyc_GHT2_3845_MONOMER, GY4MC1_2776, GY4MC1_2947, MetaCyc_GHT2_2853_MONOMER, MetaCyc_GHT2_3024_MONOMER, GY4MC1_0357, GY4MC1_2255, GY4MC1_2393, GY4MC1_2878, GY4MC1_1284, GY4MC1_0346, MetaCyc_GHT2_387_MONOMER, MetaCyc_GHT2_399_MONOMER, MetaCyc_GHT2_397_MONOMER, MetaCyc_GHT2_398_MONOMER